UDP-N-acetyl-alpha-D-glucosamine biosynthesis in Clostridium isatidis

Class: Nucleotide-sugar biosynthesis. Proteins placed by automatic annotation (unreviewed entries).

Sub-pathway: UDP-N-acetyl-alpha-D-glucosamine from N-acetyl-alpha-D-glucosamine 1-phosphate
Step 1 of 1: UDP-N-acetylglucosamine diphosphorylase (EC 2.7.7.23); glucosamine-1-phosphate N-acetyltransferase (EC 2.3.1.157). Genes: glmU (BEN51_00735, A0A343J970)
  N-acetyl-alpha-D-glucosamine 1-phosphate + UTP + H(+) = UDP-N-acetyl-alpha-D-glucosamine + diphosphate [RHEA:13509]
  alpha-D-glucosamine 1-phosphate + acetyl-CoA = N-acetyl-alpha-D-glucosamine 1-phosphate + CoA + H(+) [RHEA:13725]
